# Chromatin organisation > nucleosome remodeling > CHD chromatin remodeling activities > CHD1-type chromatin remodeling factor (CHR5)

Organism: Lolium perenne
Source: MapMan bin assignment (PLAZA 5.0)

Genes assigned to this bin (1):
- V3.Lp_chr2_0G2344

Identifier: 12.4.7.1
Parent bin: Chromatin organisation > nucleosome remodeling > CHD chromatin remodeling activities
